AMP biosynthesis via salvage pathway in Siphonobacter curvatus

Class: Purine metabolism. Proteins placed by automatic annotation (unreviewed entries).

Sub-pathway: AMP from ADP
Step 1 of 1: adenylate kinase (EC 2.7.4.3). Genes: adk (C5O19_02385, A0A2S7ILM0)
  AMP + ATP = 2 ADP [RHEA:12973]
